A KEGG organism pathway
Organism: Nocardia yunnanensis (Prokaryotes > Bacteria > Actinomycetota > Nocardia)
Derived from the reference map by orthology, which does not show that the pathway is active here.

## Genes
- arc (D7D52_30945): proteasome ATPase [K13527]
- prcA (D7D52_30780): proteasome subunit alpha [K03432; EC 3.4.25.1]
- prcB (D7D52_30785): proteasome subunit beta [K03433; EC 3.4.25.1]

This pathway is Proteasome - Nocardia yunnanensis.
KEGG pathway nyu03050
Class: Genetic Information Processing > Folding, sorting and degradation

The proteasome is a protein-destroying apparatus involved in many essential cellular functions, such as regulation of cell cycle, cell differentiation, signal transduction pathways, antigen processing for appropriate immune responses, stress signaling, inflammatory responses, and apoptosis. It is capable of degrading a variety of cellular proteins in a rapid and timely fashion and most substrate proteins are modified by ubiquitin before their degradation by the proteasome. The proteasome is a large protein complex consisting of a proteolytic core called the 20S particle and ancillary factors that regulate its activity in various ways. The most common form is the 26S proteasome containing one 20S core particle and two 19S regulatory particles that enable the proteasome to degrade ubiquitinated proteins by an ATP-dependent mechanism. Another form is the immunoproteasome containing two 11S regulatory particles, PA28 alpha and PA28 beta, which are induced by interferon gamma under the conditions of intensified immune response. Other regulatory particles include PA28 gamma and PA200. Although PA28 gamma also belongs to a family of activators of the 20S proteasome, it is localized within the nucleus and forms a homoheptamer. PA28 gamma has been implicated in the regulation of cell cycle progression and apoptosis. PA200 has been identified as a large nuclear protein that stimulates proteasomal hydrolysis of peptides.
